One subsystem of EMBL GEMs Fibrisoma limi BUZ 3, a genome-scale metabolic model of Fibrisoma limi BUZ 3: 19 reactions and 26 genes.
The model file names no subsystems; reactions are grouped by the subsystem or pathway that their identifiers have in BiGG, VMH, KEGG or MetaCyc, so a group may be only a fragment of its pathway.

reaction | equation | compartment | EC | gene rule | PMID
3-deoxy-D-arabino-heptulosonate 7-phosphate synthetase | D-Erythrose 4-phosphate + H2O + Phosphoenolpyruvate → 2-Dehydro-3-deoxy-D-arabino-heptonate 7-phosphate + Phosphate | cytosol | 2.5.1.54 | WP_009284686.1 | -
3-dehydroquinate synthase | 2-Dehydro-3-deoxy-D-arabino-heptonate 7-phosphate → 3-Dehydroquinate + Phosphate | cytosol | 4.2.3.4 | WP_009283630.1 or WP_009283865.1 or WP_040005722.1 | -
3-dehydroquinate dehydratase, irreversible | 3-Dehydroquinate → 3-Dehydroshikimate + H2O | cytosol | 4.2.1.10 | WP_009283107.1 | -
Shikimate dehydrogenase | 3-Dehydroshikimate + H+ + Nicotinamide adenine dinucleotide phosphate - reduced ⇌ Nicotinamide adenine dinucleotide phosphate + Shikimate | cytosol | 1.1.1.282 | WP_009283282.1 | -
Shikimate kinase | ATP + Shikimate → ADP + H+ + Shikimate 5-phosphate | cytosol | 2.7.1.71 | WP_040005722.1 | -
3-phosphoshikimate 1-carboxyvinyltransferase | Phosphoenolpyruvate + Shikimate 5-phosphate ⇌ 5-O-(1-Carboxyvinyl)-3-phosphoshikimate + Phosphate | cytosol | 2.5.1.19 | WP_009282955.1 | -
Chorismate synthase | 5-O-(1-Carboxyvinyl)-3-phosphoshikimate → Chorismate + Phosphate | cytosol | 4.2.3.5 | WP_009285498.1 | -
Anthranilate synthase | Chorismate + L-Glutamine → Anthranilate + L-Glutamate + H+ + Pyruvate | cytosol | 4.1.3.27 | WP_009285233.1 or WP_009285235.1 or (WP_009280840.1 and WP_009285235.1) or (WP_009285234.1 and WP_009285235.1) | -
Anthranilate phosphoribosyltransferase | Anthranilate + 5-Phospho-alpha-D-ribose 1-diphosphate → Diphosphate + N-(5-Phospho-D-ribosyl)anthranilate | cytosol | 2.4.2.18 | WP_009285233.1 or WP_009285235.1 | -
Phosphoribosylanthranilate isomerase (irreversible) | N-(5-Phospho-D-ribosyl)anthranilate → 1-(2-Carboxyphenylamino)-1-deoxy-D-ribulose 5-phosphate | cytosol | 5.3.1.24 | WP_009281055.1 or WP_009283010.1 or WP_009285231.1 | -
Indole-3-glycerol-phosphate synthase | 1-(2-Carboxyphenylamino)-1-deoxy-D-ribulose 5-phosphate + H+ → C'-(3-Indolyl)-glycerol 3-phosphate + CO2 + H2O | cytosol | 4.1.1.48 | WP_009285232.1 | -
Tryptophan synthase (indoleglycerol phosphate) | C'-(3-Indolyl)-glycerol 3-phosphate + L-Serine → Glyceraldehyde 3-phosphate + H2O + L-Tryptophan | cytosol | 4.2.1.20 | WP_009285229.1 | -
Tryptophan synthase (indoleglycerol phosphate) | C'-(3-Indolyl)-glycerol 3-phosphate → Glyceraldehyde 3-phosphate + Indole | cytosol | 4.2.1.20 | WP_009285229.1 | -
Tryptophan synthase (indole) | Indole + L-Serine → H2O + L-Tryptophan | cytosol | 4.2.1.20 | WP_009285230.1 | -
Phenylalanine transaminase | 2-Oxoglutarate + L-Phenylalanine ⇌ L-Glutamate + Phenylpyruvate | cytosol | 2.6.1.9 | WP_009280265.1 or WP_009280825.1 or WP_009281277.1 or WP_009283629.1 or WP_009283758.1 or WP_009284646.1 | -
Tyrosine transaminase | 2-Oxoglutarate + L-Tyrosine ⇌ 3-(4-Hydroxyphenyl)pyruvate + L-Glutamate | cytosol | 2.6.1.1, 2.6.1.5, 2.6.1.57 | WP_009280265.1 or WP_009280825.1 or WP_009281277.1 or WP_009283629.1 or WP_009283758.1 or WP_009284646.1 | -
Chorismate mutase | Chorismate → Prephenate | cytosol | 5.4.99.5 | WP_083882490.1 | -
Prephenate dehydrogenase | Nicotinamide adenine dinucleotide + Prephenate → 3-(4-Hydroxyphenyl)pyruvate + CO2 + Nicotinamide adenine dinucleotide - reduced | cytosol | 1.3.1.12 | WP_009280266.1 | -
Prephenate dehydratase | H+ + Prephenate → CO2 + H2O + Phenylpyruvate | cytosol | 4.2.1.91 | WP_083882490.1 | -

Subsystem: Tyrosine, Tryptophan, and Phenylalanine Metabolism